Pathway: Phenylalanine metabolism - Pseudomonas cucumis
KEGG pathway pcuc00360
Organism: Pseudomonas cucumis (Prokaryotes > Bacteria > other Gammaproteobacteria > Pseudomonas)
Projected from a reference pathway through KEGG orthologs, so not all of it need apply to this organism.
Only part of this genome's gene assignments is listed here.
Class: Metabolism > Amino acid metabolism

[Reactions]
* trans-Cinnamate => cis-3-(3-Carboxyethenyl)-3,5-cyclohexadiene-1,2-diol. trans-Cinnamate + Oxygen + NADH + H+ <=> cis-3-(3-Carboxyethenyl)-3,5-cyclohexadiene-1,2-diol + NAD+ (R06783, EC 1.14.12.19). Catalysed by 3-phenylpropionate/trans-cinnamate dioxygenase ferredoxin reductase component: PSH97_11935.
* trans-3-Hydroxycinnamate => trans-2,3-Dihydroxycinnamate. trans-3-Hydroxycinnamate + Oxygen + NADH + H+ <=> trans-2,3-Dihydroxycinnamate + H2O + NAD+ (R06787, EC 1.14.13.127). Catalysed by 3-(3-hydroxy-phenyl)propionate hydroxylase: PSH97_10535.
* 5-Carboxy-2-pentenoyl-CoA => (3S)-3-Hydroxyadipyl-CoA. 5-Carboxy-2-pentenoyl-CoA + H2O <=> (3S)-3-Hydroxyadipyl-CoA (R06942, EC 4.2.1.17). Catalysed by enoyl-CoA hydratase: PSH97_14430.
* (3S)-3-Hydroxyadipyl-CoA => 3-Oxoadipyl-CoA. (3S)-3-Hydroxyadipyl-CoA + NAD+ <=> 3-Oxoadipyl-CoA + NADH + H+ (R06941, EC 1.1.1.157). Catalysed by 3-hydroxybutyryl-CoA dehydrogenase: PSH97_15960.
* 3-(3-Hydroxyphenyl)propanoic acid => 3-(2,3-Dihydroxyphenyl)propanoate. 3-(3-Hydroxyphenyl)propanoic acid + Oxygen + NADH + H+ <=> 3-(2,3-Dihydroxyphenyl)propanoate + H2O + NAD+ (R06786, EC 1.14.13.127). Catalysed by 3-(3-hydroxy-phenyl)propionate hydroxylase: PSH97_10535.
* Phenylpropanoate => cis-3-(Carboxy-ethyl)-3,5-cyclo-hexadiene-1,2-diol. Phenylpropanoate + Oxygen + NADH + H+ <=> cis-3-(Carboxy-ethyl)-3,5-cyclo-hexadiene-1,2-diol + NAD+ (R06782, EC 1.14.12.19). Catalysed by 3-phenylpropionate/trans-cinnamate dioxygenase ferredoxin reductase component: PSH97_11935.
* Phenylpyruvate <=> L-Phenylalanine. L-Phenylalanine + 2-Oxoglutarate <=> Phenylpyruvate + L-Glutamate (R00694, EC 2.6.1.1, 2.6.1.57, 2.6.1.9). Catalysed by aspartate aminotransferase: PSH97_07750; histidinol-phosphate aminotransferase: hisC (PSH97_04240), hisC (PSH97_20220); aromatic-amino-acid transaminase: PSH97_09855.
* D-Phenylalanine => Phenylpyruvate. D-Phenylalanine + H2O + Quinone <=> Phenylpyruvate + Ammonia + Hydroquinone (R01374, EC 1.4.5.1). Catalysed by D-amino-acid dehydrogenase: PSH97_26185, dadA (PSH97_27355).
* Phenylpyruvate => 2-Hydroxyphenylacetate. Phenylpyruvate + Oxygen <=> 2-Hydroxyphenylacetate + CO2 (R01372, EC 1.13.11.27). Catalysed by 4-hydroxyphenylpyruvate dioxygenase: hppD (PSH97_14670).
* Phenylacetaldehyde <=> Phenylacetic acid. Phenylacetaldehyde + NAD+ + H2O <=> Phenylacetic acid + NADH + H+ (R02536, EC 1.2.1.39). Catalysed by phenylacetaldehyde dehydrogenase: PSH97_16165.
* 2-Phenylacetamide => Phenylacetic acid. 2-Phenylacetamide + H2O <=> Phenylacetic acid + Ammonia (R02540, EC 3.5.1.4). Catalysed by amidase: PSH97_11875.
* L-Phenylalanine => 2-Phenylacetamide. L-Phenylalanine + Oxygen <=> 2-Phenylacetamide + CO2 (R00698, EC 1.11.1.21). Catalysed by catalase-peroxidase: katG (PSH97_17500).
* Phenethylamine <=> Phenylacetaldehyde. Phenethylamine + Oxygen + H2O <=> Phenylacetaldehyde + Ammonia + Hydrogen peroxide (R02613, EC 1.4.3.4). Catalysed by monoamine oxidase: PSH97_26160.
* L-Phenylalanine => L-Tyrosine. Tetrahydrobiopterin + L-Phenylalanine + Oxygen <=> Dihydrobiopterin + L-Tyrosine + H2O (R01795, EC 1.14.16.1). Catalysed by phenylalanine-4-hydroxylase: phhA (PSH97_07760).
